Organism: Pseudomonas japonica. Proteins placed by automatic annotation (unreviewed entries).

Sub-pathway: succinate from succinyl-CoA (ligase route)
Step 1 of 1: succinate--CoA ligase (ADP-forming) (EC 6.2.1.5); succinate--CoA ligase (GDP-forming) (EC 6.2.1.4). Genes: sucD (SAMN05444352_113153, A0A239GTB5), sucC (SAMN05444352_113154, A0A239GTE7)
  succinate + ATP + CoA = succinyl-CoA + ADP + phosphate [RHEA:17661]
  GTP + succinate + CoA = succinyl-CoA + GDP + phosphate [RHEA:22120]

Sub-pathway: fumarate from succinate (eukaryal route)
Step 1 of 1: succinate dehydrogenase (EC 1.3.5.1). Genes: SAMN05444352_113161 (A0A239GU25)
  a quinone + succinate = fumarate + a quinol [RHEA:40523]

Sub-pathway: (S)-malate from fumarate
Step 1 of 1: fumarate hydratase (EC 4.2.1.2). Genes: fumC (SAMN05444352_105234, A0A239D4W2), fumC (SAMN05444352_11581, A0A239HFN4)
  (S)-malate = fumarate + H2O [RHEA:12460]

Sub-pathway: oxaloacetate from (S)-malate (quinone route)
Step 1 of 1: malate dehydrogenase (quinone) (EC 1.1.5.4). Genes: mqo (SAMN05444352_11852, A0A239IDD3), mqo (SAMN05444352_12431, A0A239JXV7), mqo (SAMN05444352_1319, A0A239L273)
  (S)-malate + a quinone = a quinol + oxaloacetate [RHEA:46012]

Sub-pathway: isocitrate from oxaloacetate
Step 1 of 2: citrate synthase (unknown stereospecificity) (EC 2.3.3.16); citrate (Si)-synthase (EC 2.3.3.1); 2-methylcitrate synthase (EC 2.3.3.5). Genes: SAMN05444352_11628 (A0A239HP84)
  oxaloacetate + acetyl-CoA + H2O = citrate + CoA + H(+) [RHEA:16845]
  propanoyl-CoA + oxaloacetate + H2O = (2S,3S)-2-methylcitrate + CoA + H(+) [RHEA:23780]
Step 2 of 2: aconitate hydratase (EC 4.2.1.3); 2-methylisocitrate dehydratase (EC 4.2.1.99). Genes: SAMN05444352_11631 (A0A239HPF5), SAMN05444352_11861 (A0A239IA40)
  citrate = D-threo-isocitrate [RHEA:10336]
  (2S,3R)-3-hydroxybutane-1,2,3-tricarboxylate = 2-methyl-cis-aconitate + H2O [RHEA:17941]

Not placed at a step:
Other members. Genes: SAMN05444352_106274 (A0A239DUV6), SAMN05444352_113162 (A0A239GX77)

Pathway: tricarboxylic acid cycle (carbohydrate metabolism) in Pseudomonas japonica.
